Long-term potentiation - Arvicanthis niloticus (African grass rat)
KEGG pathway anu04720
Organism: Arvicanthis niloticus (African grass rat) (Eukaryotes > Animals > Mammals > Rodents)
Genes are placed on KEGG's reference pathway by orthology. The organism may not use every step.
Class: Organismal Systems > Nervous system

Hippocampal long-term potentiation (LTP), a long-lasting increase in synaptic efficacy, is the molecular basis for learning and memory. Tetanic stimulation of afferents in the CA1 region of the hippocampus induces glutamate release and activation of glutamate receptors in dendritic spines. A large increase in [Ca2+]i resulting from influx through NMDA receptors leads to constitutive activation of CaM kinase II (CaM KII) . Constitutively active CaM kinase II phosphorylates AMPA receptors, resulting in potentiation of the ionic conductance of AMPA receptors. Early-phase LTP (E-LTP) expression is due, in part, to this phosphorylation of the AMPA receptor. It is hypothesized that postsynaptic Ca2+ increases generated through NMDA receptors activate several signal transduction pathways including the Erk/MAP kinase and cAMP regulatory pathways. The convergence of these pathways at the level of the CREB/CRE transcriptional pathway may increase expression of a family of genes required for late-phase LTP (L-LTP).

Interactions and regulation (reference wiring, genes placed by orthology):
L-Glutamate activates Gria1/Gria2, Grin1 group (Grin1, Grin2a, Grin2b, Grin2c, Grin2d) and Grm1/Grm5.
Gria1/Gria2 acts indirectly on Grin1 group.
Grin1 group is linked to Calm1 group (Calm1, Calml4, Calm3, Calml3, Calml5, Calm2, 117715216 [CALM], 117722538 [CALM]) via Calcium cation.
Calm1 group is linked to Cacna1c and Itpr1/Itpr2/Itpr3 via Calcium cation.
Calm1 group activates Ppp3cb group (Ppp3cb, Ppp3cc, Ppp3ca, Ppp3r2, Ppp3r1, 117701820 [PPP3R]), Adcy1/Adcy8, Camk2g group (Camk2g, Camk2d, Camk2b, Camk2a), Hras/Kras/Nras and Camk4.
Adcy1/Adcy8 is linked to Prkacb/Prkaca and Rapgef3 via 3',5'-Cyclic AMP.
Rapgef3 activates Rap1a/Rap1b.
Rap1a/Rap1b activates Braf/Raf1/Araf.
Braf/Raf1/Araf activates Map2k1/Map2k2.
Map2k1/Map2k2 activates Mapk3/Mapk1.
Mapk3/Mapk1 activates Rps6ka3 group (Rps6ka3, Rps6ka6, Rps6ka2, Rps6ka1).
Rps6ka3 group activates Atf4 by phosphorylation.
Prkacb/Prkaca activates Rap1a/Rap1b and Mapk3/Mapk1.
Prkacb/Prkaca activates Gria1/Gria2 and Ppp1r1a by phosphorylation.
Ppp1r1a inhibits Ppp1ca/Ppp1cb/Ppp1cc.
Ppp1ca/Ppp1cb/Ppp1cc inhibits Camk2g group.
Camk2g group activates Grm1/Grm5.
Camk2g group activates Gria1/Gria2 by phosphorylation.
Camk2g group acts indirectly on Mapk3/Mapk1.
Grm1/Grm5 activates Gnaq.
Gnaq activates Plcb4 group (Plcb4, Plcb1, Plcb2, Plcb3).
Plcb4 group is linked to Prkca/Prkcb/Prkcg via Diacylglycerol.
Plcb4 group is linked to Itpr1/Itpr2/Itpr3 via D-myo-Inositol 1,4,5-trisphosphate.
Prkca/Prkcb/Prkcg acts indirectly on Grin1 group.
Ppp3cb group inhibits Ppp1r1a.
Hras/Kras/Nras activates Braf/Raf1/Araf.
Camk4 activates Crebbp/Ep300 by phosphorylation.
Crebbp/Ep300 binds Atf4.

Genes:
Calm1 (117697522): calmodulin-1 [K02183]
Calml4 (117699053): calmodulin-like protein 4 isoform X1 [K02183]
Calm3 (117700456): calmodulin-3 [K02183]
Calml3 (117713333): calmodulin-like protein 3 [K02183]
Calml5 (117713892): calmodulin-like protein 5 [K02183]
117715216: calmodulin [K02183]
Calm2 (117716931): calmodulin-2 [K02183]
117722538: calmodulin [K02183]
Calm1 (143436876): calmodulin-1 [K02183]
Calml4 (143439388): calmodulin-like protein 4 isoform X1 [K02183]
Calm3 (143440491): calmodulin-3 [K02183]
Prkca (117709948): protein kinase C alpha type isoform X1 [K02677; EC 2.7.11.13]
Hras (117706664): GTPase HRas isoform X1 [K02833]
Prkacb (117706647): cAMP-dependent protein kinase catalytic subunit beta isoform X1 [K04345; EC 2.7.11.11]
Prkaca (117723055): cAMP-dependent protein kinase catalytic subunit alpha isoform X2 [K04345; EC 2.7.11.11]
Ppp3cb (117705132): serine/threonine-protein phosphatase 2B catalytic subunit beta isoform isoform X1 [K04348; EC 3.1.3.16]
Ppp3cc (117705334): serine/threonine-protein phosphatase 2B catalytic subunit gamma isoform isoform X1 [K04348; EC 3.1.3.16]
Ppp3ca (117706625): serine/threonine-protein phosphatase 2B catalytic subunit alpha isoform isoform X1 [K04348; EC 3.1.3.16]
Rap1a (117707587): ras-related protein Rap-1A [K04353]
Braf (117721084): serine/threonine-protein kinase B-raf isoform X10 [K04365; EC 2.7.11.1]
Raf1 (117715476): RAF proto-oncogene serine/threonine-protein kinase isoform X2 [K04366; EC 2.7.11.1]
Map2k1 (117699009): dual specificity mitogen-activated protein kinase kinase 1 [K04368; EC 2.7.12.2]
Map2k1 (143439404): dual specificity mitogen-activated protein kinase kinase 1 [K04368; EC 2.7.12.2]
Map2k2 (117696143): dual specificity mitogen-activated protein kinase kinase 2 isoform X1 [K04369; EC 2.7.12.2]
Map2k2 (143435803): dual specificity mitogen-activated protein kinase kinase 2 isoform X1 [K04369; EC 2.7.12.2]
Mapk3 (117693439): mitogen-activated protein kinase 3 [K04371; EC 2.7.11.24]
Mapk1 (117717711): mitogen-activated protein kinase 1 [K04371; EC 2.7.11.24]
Rps6ka3 (117694159): ribosomal protein S6 kinase alpha-3 isoform X1 [K04373; EC 2.7.11.1]
Rps6ka6 (117695270): ribosomal protein S6 kinase alpha-6 isoform X1 [K04373; EC 2.7.11.1]
Rps6ka2 (117700123): ribosomal protein S6 kinase alpha-2 isoform X1 [K04373; EC 2.7.11.1]
Rps6ka1 (117709038): ribosomal protein S6 kinase alpha-1 [K04373; EC 2.7.11.1]
Rps6ka2 (143440021): ribosomal protein S6 kinase alpha-2 isoform X1 [K04373; EC 2.7.11.1]
Atf4 (117719125): cyclic AMP-dependent transcription factor ATF-4 [K04374]
Crebbp (117710697): CREB-binding protein isoform X1 [K04498; EC 2.3.1.48]
Ep300 (117718741): histone acetyltransferase p300 isoform X1 [K04498; EC 2.3.1.48]
Camk2g (117705311): calcium/calmodulin-dependent protein kinase type II subunit gamma isoform X1 [K04515; EC 2.7.11.17]
Camk2d (117707719): calcium/calmodulin-dependent protein kinase type II subunit delta isoform X1 [K04515; EC 2.7.11.17]
Camk2b (117713012): calcium/calmodulin-dependent protein kinase type II subunit beta isoform X1 [K04515; EC 2.7.11.17]
Camk2a (117719604): calcium/calmodulin-dependent protein kinase type II subunit alpha isoform X1 [K04515; EC 2.7.11.17]
Grm1 (117700268): metabotropic glutamate receptor 1 isoform X1 [K04603]
Grm1 (143440157): metabotropic glutamate receptor 1 isoform X1 [K04603]
Grm5 (117694519): metabotropic glutamate receptor 5 [K04604]
Gnaq (117705469): guanine nucleotide-binding protein G(q) subunit alpha [K04634]
Cacna1c (117715086): voltage-dependent L-type calcium channel subunit alpha-1C [K04850]
Itpr1 (117714720): inositol 1,4,5-trisphosphate-gated calcium channel ITPR1 [K04958]
Itpr2 (117714743): inositol 1,4,5-trisphosphate-gated calcium channel ITPR2 [K04959]
Itpr3 (117724336): inositol 1,4,5-trisphosphate-gated calcium channel ITPR3 isoform X1 [K04960]
Gria1 (117710867): glutamate receptor 1 isoform X1 [K05197]
Gria2 (117707728): glutamate receptor 2 isoform X1 [K05198]
Grin1 (117710141): glutamate receptor ionotropic, NMDA 1 isoform X1 [K05208]
Grin2a (117712027): glutamate receptor ionotropic, NMDA 2A [K05209]
Grin2b (117715132): glutamate receptor ionotropic, NMDA 2B [K05210]
Grin2c (117710734): glutamate receptor ionotropic, NMDA 2C [K05211]
Grin2d (117706708): glutamate receptor ionotropic, NMDA 2D isoform X1 [K05212]
Plcb4 (117703017): 1-phosphatidylinositol 4,5-bisphosphate phosphodiesterase beta-4 isoform X8 [K05858; EC 3.1.4.11]
Plcb1 (117703351): LOW QUALITY PROTEIN: 1-phosphatidylinositol 4,5-bisphosphate phosphodiesterase beta-1 [K05858; EC 3.1.4.11]
Plcb2 (117703529): 1-phosphatidylinositol 4,5-bisphosphate phosphodiesterase beta-2 isoform X2 [K05858; EC 3.1.4.11]
Plcb3 (117712005): 1-phosphatidylinositol 4,5-bisphosphate phosphodiesterase beta-3 isoform X1 [K05858; EC 3.1.4.11]
Camk4 (117720132): calcium/calmodulin-dependent protein kinase type IV [K05869; EC 2.7.11.17]
117701820: serine/threonine-protein phosphatase 2B regulatory subunit [K06268]
Ppp3r2 (117709539): calcineurin subunit B type 2 [K06268]
Ppp3r1 (117712605): calcineurin subunit B type 1 [K06268]
Ppp1ca (117714791): serine/threonine-protein phosphatase PP1-alpha catalytic subunit [K06269; EC 3.1.3.16]
Ppp1cb (117716888): serine/threonine-protein phosphatase PP1-beta catalytic subunit [K06269; EC 3.1.3.16]
Ppp1cc (143437733): serine/threonine-protein phosphatase PP1-gamma catalytic subunit [K06269; EC 3.1.3.16]
Kras (117714902): GTPase KRas isoform X1 [K07827]
Nras (117706966): GTPase NRas [K07828]
Rap1b (117696422): ras-related protein Rap-1b [K07836]
Rap1b (143436226): Ras-related protein Rap-1B [K07836]
Rapgef3 (117719035): rap guanine nucleotide exchange factor 3 [K08014]
Adcy1 (117712590): adenylate cyclase type 1 isoform X1 [K08041; EC 4.6.1.1]
Adcy8 (117718712): adenylate cyclase type 8 isoform X1 [K08048; EC 4.6.1.1]
Ppp1r1a (117718550): protein phosphatase 1 regulatory subunit 1A [K08050]
Araf (117694504): serine/threonine-protein kinase A-Raf isoform X2 [K08845; EC 2.7.11.1]
Prkcb (117717067): protein kinase C beta type isoform X1 [K19662; EC 2.7.11.13]
Prkcg (117701003): protein kinase C gamma type isoform X1 [K19663; EC 2.7.11.13]
Prkcg (143440904): protein kinase C gamma type [K19663; EC 2.7.11.13]
